Organism: Herminiimonas arsenicoxydans, genome GCA_000026125.1 (Betaproteobacteria); 11 of 11 orthologous groups of one pathway present.

- PrsA, Phosphoribosylpyrophosphate synthetase (COG0462; EC 2.7.6.1): HEAR2893 (CAL63007.1, 316 aa)
  D-ribose 5-phosphate + ATP = 5-phospho-alpha-D-ribose 1-diphosphate + AMP + H(+)
- HisG, ATP phosphoribosyltransferase (COG0040; EC 2.4.2.17): HEAR3070 (CAL63179.1, 225 aa)
  1-(5-phospho-beta-D-ribosyl)-ATP + diphosphate = 5-phospho-alpha-D-ribose 1-diphosphate + ATP
- HisI2, Phosphoribosyl-ATP pyrophosphohydrolase (COG0140; EC 3.6.1.31): HEAR3062 (CAL63171.1, 113 aa)
  1-(5-phospho-beta-D-ribosyl)-ATP + H2O = 1-(5-phospho-beta-D-ribosyl)-5'-AMP + diphosphate + H(+)
- HisI1, Phosphoribosyl-AMP cyclohydrolase (COG0139; EC 3.5.4.19): HEAR3063 (CAL63172.1, 134 aa)
  1-(5-phospho-beta-D-ribosyl)-5'-AMP + H2O = 1-(5-phospho-beta-D-ribosyl)-5-[(5-phospho-beta-D-ribosylamino)methylideneamino]imidazole-4-carboxamide
- HisA, Phosphoribosylformimino-5-aminoimidazole carboxamide ribonucleotide (ProFAR) isomerase (COG0106; EC 5.3.1.16): HEAR3065 (CAL63174.1, 265 aa)
  1-(5-phospho-beta-D-ribosyl)-5-[(5-phospho-beta-D-ribosylamino)methylideneamino]imidazole-4-carboxamide = 5-[(5-phospho-1-deoxy-D-ribulos-1-ylimino)methylamino]-1-(5-phospho-beta-D-ribosyl)imidazole-4-carboxamide
- HisF, Imidazole glycerol-phosphate, synthase subunit (COG0107; EC 4.3.2.10): HEAR3064 (CAL63173.1, 254 aa)
  5-[(5-phospho-1-deoxy-D-ribulos-1-ylimino)methylamino]-1-(5-phospho-beta-D-ribosyl)imidazole-4-carboxamide + L-glutamine = D-erythro-1-(imidazol-4-yl)glycerol 3-phosphate + 5-amino-1-(5-phospho-beta-D-ribosyl)imidazole-4-carboxamide + L-glutamate + H(+)
- HisH, Imidazole glycerol-phosphate synthase, glutamine amidotransferase subunit (COG0118; EC 4.3.2.10): HEAR3066 (CAL63175.1, 212 aa)
  5-[(5-phospho-1-deoxy-D-ribulos-1-ylimino)methylamino]-1-(5-phospho-beta-D-ribosyl)imidazole-4-carboxamide + L-glutamine = D-erythro-1-(imidazol-4-yl)glycerol 3-phosphate + 5-amino-1-(5-phospho-beta-D-ribosyl)imidazole-4-carboxamide + L-glutamate + H(+)
- HisB2, Imidazole glycerol-phosphate dehydratase (COG0131; EC 4.2.1.19): HEAR3067 (CAL63176.1, 198 aa)
  D-erythro-1-(imidazol-4-yl)glycerol 3-phosphate = 3-(imidazol-4-yl)-2-oxopropyl phosphate + H2O
- HisB1/GmhB, Histidinol phosphatase, HAD superfamily (COG0241; EC 3.1.3.15): HEAR0374 (CAL60597.1, 185 aa)
  L-histidinol phosphate + H2O = L-histidinol + phosphate
- HIS2, Histidinol phosphatase, PHP family (COG1387; EC 3.1.3.15): HEAR2364 (CAL62495.2, 576 aa)
  L-histidinol phosphate + H2O = L-histidinol + phosphate
- HisD, Histidinol dehydrogenase (COG0141; EC 1.1.1.23): HEAR3069 (CAL63178.1, 438 aa)
  L-histidinol + 2 NAD(+) + H2O = L-histidine + 2 NADH + 3 H(+)

Pathway or system: Histidine biosynthesis.
